# Teichoic acid biosynthesis - Anaerococcus vaginalis
KEGG pathway avg00552
Organism: Anaerococcus vaginalis (Prokaryotes > Bacteria > other Bacillota > Anaerococcus)
Derived from the reference map by orthology, which does not show that the pathway is active here.
Class: Metabolism > Glycan biosynthesis and metabolism

Teichoic acids (TAs) are a class of cell surface glycopolymers found in the cell wall of Gram-positive bacteria. They are anionic polymers consisting of glycerol phosphate (GroP) or ribitol phosphate (RboP) repeat units linked by phosphodiester bonds. There are two types of teichoic acids: wall teichoic acid (WTA), which is attached to peptidoglycan by a disaccharide linkage unit, and lipoteichoic acid (LTA), which is attached to the plasma membrane by the Glc-DAG anchor. The repat units of both WTA and LTA may further be modified by glycosyl residues and/or D-alanine esters, generating structural variations.

## Reactions
* di-trans,poly-cis-Undecaprenyl diphosphate => di-trans,poly-cis-Undecaprenyl phosphate. di-trans,poly-cis-Undecaprenyl diphosphate + H2O <=> di-trans,poly-cis-Undecaprenyl phosphate + Orthophosphate (R05627, EC 3.6.1.27). Catalysed by undecaprenyl-diphosphatase: I6H45_00710; undecaprenyl-diphosphatase: I6H45_03495.
* UDP-D-glucose + 1,2-Diacyl-sn-glycerol => alpha-Glc-DAG. UDP-D-glucose + 1,2-Diacyl-sn-glycerol <=> UDP + alpha-Glc-DAG (R12902, EC 2.4.1.337). Catalysed by 1,2-diacylglycerol 3-alpha-glucosyltransferase: I6H45_00375.

## Other genes on the map
* I6H45_05865: LCP family protein [K01005; EC 2.7.8.-]
* I6H45_07250: LCP family protein [K01005; EC 2.7.8.-]
* I6H45_08215: LCP family protein [K01005; EC 2.7.8.-]
